# Phenylalanine metabolism - Rissa tridactyla (black-legged kittiwake)
KEGG pathway rtd00360
Organism: Rissa tridactyla (black-legged kittiwake) (Eukaryotes > Animals > Birds > other Neoaves)
Projected from a reference pathway through KEGG orthologs, so not all of it need apply to this organism.
Class: Metabolism > Amino acid metabolism

Reactions
* Phenylpyruvate <=> L-Phenylalanine. L-Phenylalanine + 2-Oxoglutarate <=> Phenylpyruvate + L-Glutamate (R00694, EC 2.6.1.1, 2.6.1.5). Catalysed by tyrosine aminotransferase: TAT (128908326); aspartate aminotransferase, cytoplasmic: GOT1 (128911685); aspartate aminotransferase, mitochondrial: GOT2 (128909043).
* Phenylpyruvate => 2-Hydroxyphenylacetate. Phenylpyruvate + Oxygen <=> 2-Hydroxyphenylacetate + CO2 (R01372, EC 1.13.11.27). Catalysed by 4-hydroxyphenylpyruvate dioxygenase: HPD (128917166).
* Phenylpyruvate <=> 2-Hydroxy-3-phenylpropenoate (R01378, EC 5.3.2.1). Catalysed by phenylpyruvate tautomerase: 128917059, 128917206.
* L-Phenylalanine => Phenylpyruvate. L-Phenylalanine + H2O + Oxygen <=> Phenylpyruvate + Ammonia + Hydrogen peroxide (R00689, EC 1.4.3.2). Catalysed by L-amino-acid oxidase: IL4I1 (128901647).
* L-Phenylalanine => Phenethylamine. L-Phenylalanine <=> Phenethylamine + CO2 (R00699, EC 4.1.1.28). Catalysed by aromatic-L-amino-acid/L-tryptophan decarboxylase: DDC (128905809).
* Phenethylamine <=> Phenylacetaldehyde. Phenethylamine + Oxygen + H2O <=> Phenylacetaldehyde + Ammonia + Hydrogen peroxide (R02613, EC 1.4.3.21, 1.4.3.4). Catalysed by monoamine oxidase: 128909271, 128909277; primary-amine oxidase: 128919185, 128919186, 128919188.
* L-Phenylalanine => L-Tyrosine. Tetrahydrobiopterin + L-Phenylalanine + Oxygen <=> Dihydrobiopterin + L-Tyrosine + H2O (R01795, EC 1.14.16.1). Catalysed by phenylalanine-4-hydroxylase: PAH (128906641).
